A KEGG organism pathway
Organism: Pteronotus mesoamericanus (Parnell's mustached bat) (Eukaryotes > Animals > Mammals > Chiroptera)
Genes are placed on KEGG's reference pathway by orthology. The organism may not use every step.

Interactions and regulation (reference wiring, genes placed by orthology)
- Key: -> activation, -| inhibition, => induced expression, =| repressed expression, --- binding, -+- dissociation, ..> indirect effect, -/- lost interaction, ... state change.
- VAMP1/VAMP2/VAMP3 -> the complex of SNAP23 + STX1A group (STX1A, STX3, STX1B, STX2, STX4)
- VAMP4 -> the complex of SNAP23 + STX1A group
- VAMP4 -> the complex of STX16 + STX6 + VTI1B/VTI1A
- YKT6 -> the complex of VTI1B/VTI1A + STX8 + STX7
- BET1/BET1L -> the complex of SEC22B + GOSR2/129062065 [GOSR2] + STX5
- SEC22B -> the complex of BNIP1 + USE1 + STX18

Genes
- STX1A (129083421): syntaxin-1A [K04560]
- STX3 (129062716): syntaxin-3 [K08486]
- STX1B (129078020): syntaxin-1B isoform X1 [K08486]
- STX2 (129087268): syntaxin-2 isoform X1 [K08486]
- STX11 (129067242): syntaxin 11 [K08487]
- STX19 (129079958): syntaxin 11 [K08487]
- STX7 (129067781): syntaxin-7 isoform X1 [K08488]
- STX16 (129070598): syntaxin 16 [K08489]
- STX5 (129068632): syntaxin 5 [K08490]
- STX17 (129079393): syntaxin-17 [K08491]
- STX18 (129077518): syntaxin 18 [K08492]
- VTI1B (129065947): vesicle transport through interaction with t-SNAREs 1 [K08493]
- VTI1A (129077182): vesicle transport through interaction with t-SNAREs 1 [K08493]
- GOSR1 (129070332): Golgi SNAP receptor complex member 1 [K08495]
- 129062065: Golgi SNAP receptor complex member 2 [K08496]
- GOSR2 (129071575): Golgi SNAP receptor complex member 2 [K08496]
- BNIP1 (129071953): protein transport protein SEC20 [K08497]
- STX6 (129081995): syntaxin 6 [K08498]
- STX8 (129068815): syntaxin 8 [K08501]
- BET1 (129063066): blocked early in transport 1 [K08504]
- BET1L (129073128): blocked early in transport 1 [K08504]
- USE1 (129074817): unconventional SNARE in the endoplasmic reticulum protein 1 [K08507]
- SNAP23 (129064321): synaptosomal-associated protein 23 isoform X1 [K08508]
- SNAP29 (129086369): synaptosomal-associated protein 29 [K08509]
- VAMP1 (129071422): vesicle-associated membrane protein 1 [K08510]
- VAMP8 (129073960): vesicle-associated membrane protein 8 [K08512]
- VAMP4 (129082039): vesicle-associated membrane protein 4 [K08513]
- VAMP5 (129073958): vesicle-associated membrane protein 5 [K08514]
- VAMP7 (129069577): vesicle-associated membrane protein 7 [K08515]
- 129077798: vesicle-associated membrane protein 7-like [K08515]
- YKT6 (129068865): synaptobrevin homolog YKT6 [K08516]
- SEC22B (129063941): vesicle-trafficking protein SEC22b [K08517]
- STX4 (129078119): syntaxin-4 [K13502]
- VAMP2 (129072281): vesicle-associated membrane protein 2 [K13504]
- VAMP3 (129075689): vesicle-associated membrane protein 3 [K13505]

Name of this pathway: SNARE interactions in vesicular transport - Pteronotus mesoamericanus (Parnell's mustached bat)
KEGG pathway ppam04130
Class: Genetic Information Processing > Folding, sorting and degradation
